ABC transporters - Galeopterus variegatus (Sunda flying lemur)
KEGG pathway gvr02010
Organism: Galeopterus variegatus (Sunda flying lemur) (Eukaryotes > Animals > Mammals > Dermoptera)
Genes are placed on KEGG's reference pathway by orthology. The organism may not use every step.
Class: Environmental Information Processing > Membrane transport

The ATP-binding cassette (ABC) transporters form one of the largest known protein families, and are widespread in bacteria, archaea, and eukaryotes. They couple ATP hydrolysis to active transport of a wide variety of substrates such as ions, sugars, lipids, sterols, peptides, proteins, and drugs. The structure of a prokaryotic ABC transporter usually consists of three components; typically two integral membrane proteins each having six transmembrane segments, two peripheral proteins that bind and hydrolyze ATP, and a periplasmic (or lipoprotein) substrate-binding protein. Many of the genes for the three components form operons as in fact observed in many bacterial and archaeal genomes. On the other hand, in a typical eukaryotic ABC transporter, the membrane spanning protein and the ATP-binding protein are fused, forming a multi-domain protein with the membrane-spanning domain (MSD) and the nucleotide-binding domain (NBD).

Genes:
* CFTR (103597253): cystic fibrosis transmembrane conductance regulator [K05031; EC 5.6.1.6]
* ABCC8 (103596135): ATP-binding cassette subfamily C (CFTR/MRP) member 8 [K05032]
* ABCC9 (103597615): ATP-binding cassette sub-family C member 9 [K05033]
* ABCA1 (103603356): ATP-binding cassette sub-family A member 1 [K05641]
* 103593500: ATP-binding cassette, subfamily A (ABC1), member 2 [K05642]
* 103598100: ATP-binding cassette sub-family A member 3-like [K05643]
* ABCA4 (103600959): ATP-binding cassette, subfamily A (ABC1), member 4 [K05644]
* ABCA7 (103603490): ATP-binding cassette, subfamily A (ABC1), member 7 [K05645]
* ABCA12 (103606424): ATP-binding cassette, subfamily A (ABC1), member 12 [K05646]
* ABCA13 (103606369): ATP binding cassette, subfamily A (ABC1), member 13 [K05647]
* ABCA5 (103602201): ATP-binding cassette, subfamily A (ABC1), member 5 [K05648]
* ABCA6 (103588902): ATP-binding cassette, subfamily A (ABC1), member 6 [K05649]
* ABCA8 (103604528): ATP-binding cassette, subfamily A (ABC1), member 8 [K05650]
* TAP1 (103608009): antigen peptide transporter 1 [K05653; EC 7.4.2.14]
* TAP2 (103608007): antigen peptide transporter 2 [K05654; EC 7.4.2.14]
* ABCB8 (103585105): ATP-binding cassette, subfamily B (MDR/TAP), member 8 [K05655]
* ABCB9 (103603289): ATP-binding cassette sub-family B member 9 [K05656]
* ABCB10 (103600508): ATP-binding cassette, subfamily B (MDR/TAP), member 10 [K05657]
* ABCB1 (103604854): multidrug resistance protein 1 [K05658; EC 7.6.2.2]
* ABCB4 (103604812): multidrug resistance protein 3 isoform X1 [K05659; EC 7.6.2.2]
* 103606406: ATP-binding cassette, subfamily B (MDR/TAP), member 5 [K05660]
* ABCB6 (103603006): ATP-binding cassette, subfamily B (MDR/TAP), member 6 [K05661]
* ABCB7 (103610523): ATP-binding cassette, subfamily B (MDR/TAP), member 7 [K05662]
* ABCB11 (103605503): bile salt export pump isoform X1 [K05664]
* ABCC1 (103601816): multidrug resistance-associated protein 1 [K05665; EC 7.6.2.3]
* 103606439: canalicular multispecific organic anion transporter 1-like [K05666]
* ABCC3 (103588977): canalicular multispecific organic anion transporter 2 [K05667]
* ABCC5 (103591695): ATP-binding cassette, subfamily C (CFTR/MRP), member 5 [K05668]
* ABCC6 (103601817): ATP-binding cassette, subfamily C (CFTR/MRP), member 6 [K05669]
* ABCC11 (103597339): ATP-binding cassette, subfamily C (CFTR/MRP), member 11 [K05671]
* 103597078: ATP-binding cassette, subfamily C (CFTR/MRP), member 12 [K05672]
* ABCC4 (103592011): multidrug resistance-associated protein 4 [K05673]
* ABCC10 (103585738): ATP-binding cassette, subfamily C (CFTR/MRP), member 10 [K05674]
* ABCD1 (103602456): ATP-binding cassette sub-family D member 1 isoform X1 [K05675; EC 7.6.2.4]
* ABCD2 (103588490): ATP-binding cassette sub-family D member 2 isoform X1 [K05676; EC 7.6.2.4]
* ABCD3 (103605331): ATP-binding cassette sub-family D member 3 [K05677; EC 7.6.2.4]
* ABCD4 (103586282): ATP-binding cassette sub-family D member 4 [K05678; EC 7.6.2.8]
* ABCG1 (103593829): ATP-binding cassette, subfamily G (WHITE), member 1 [K05679]
* ABCG4 (103594665): ATP-binding cassette, subfamily G (WHITE), member 4 [K05680]
* ABCG2 (103591737): ATP-binding cassette sub-family G member 2 [K05681]
* ABCG5 (103607625): ATP-binding cassette sub-family G member 5 [K05683]
* ABCG8 (103607626): ATP-binding cassette sub-family G member 8 [K05684]
* DEFB1 (103606764): beta-defensin 1 [K23125]
